Pathway: mRNA surveillance pathway - Cucurbita pepo subsp. pepo (vegetable marrow)
KEGG pathway cpep03015
Organism: Cucurbita pepo subsp. pepo (vegetable marrow) (Eukaryotes > Plants > Eudicots > Cucumber family)
Projected from a reference pathway through KEGG orthologs, so not all of it need apply to this organism.
Class: Genetic Information Processing > Translation

[Interactions and regulation (reference wiring, genes placed by orthology)]
* 111780082 [NCBP1]/111793337 [NCBP1] binds 111795908 [NCBP2] and LBA1/111810634 [UPF1].
* CFIM-25 group (CFIM-25, 111801218 [NUDT21], 111791459 [NUDT21], 111805064 [NUDT21]) binds 111788596 [CPSF6_7]/111796899 [CPSF6_7]/111797113 [CPSF6_7].
* CLPS3 binds PCFS4 group (PCFS4, 111799917 [PCF11], 111790321 [PCF11], 111802440 [PCF11]).
* The complex of 111788148 [CPSF3]/111802279 [CPSF3] + CPSF100 + CPSF160 + NUFIP/111783399 [CPSF4]/111801957 [CPSF4] binds the complex of 111807465 [PFS2]/111808319 [PFS2] + 111782054 [WDR82]/111791496 [WDR82] + 111808840 [PPP1C] group (111808840 [PPP1C], 111798564 [PPP1C], 111796255 [PPP1C], 111800331 [PPP1C], 111800216 [PPP1C], 111790403 [PPP1C], 111793594 [PPP1C], 111804750 [PPP1C], 111805727 [PPP1C], 111806059 [PPP1C]) + 111787843 [SSU72].
* ESP4/111788650 [SYMPK]/111796877 [SYMPK] binds the complex of 111782518 [CSTF1] + 111808957 [CSTF2]/111809164 [CSTF2] + CSTF77.
* 111778445 [MSI] group (111778445 [MSI], 111788276 [MSI], 111784420 [MSI], 111783698 [MSI], 111777862 [MSI], 111796034 [MSI], 111802088 [MSI], 111810793 [MSI], 111794822 [MSI], 111795806 [MSI], 111806871 [MSI], 111811559 [MSI]) binds PAB2 group (PAB2, PAB5, 111778792 [PABPC], 111778178 [PABPC], 111807001 [PABPC], 111809979 [PABPC], 111790907 [PABPC], 111811258 [PABPC], 111797237 [PABPC], 111808111 [PABPC]).
* 111778600 [ETF1]/111806968 [ETF1] binds the complex of LBA1/111810634 [UPF1] + 111808513 [UPF2]/111792008 [UPF2] + 111788032 [UPF3]/111796968 [UPF3].
* The complex of LBA1/111810634 [UPF1] + 111808513 [UPF2]/111792008 [UPF2] + 111788032 [UPF3]/111796968 [UPF3] binds 111783083 [ERF3]/111801903 [ERF3].
* 111783083 [ERF3]/111801903 [ERF3] binds PAB2 group.
* 111777809 [SMG1] binds FASS group (FASS, 111785388 [PPP2C], 111778314 [PPP2C], 111781266 [PPP2C], 111777387 [PPP2C], 111795481 [PPP2C], 111803421 [PPP2C], 111798606 [PPP2C], 111805280 [PPP2C], 111797979 [PPP2R1], 111802290 [PPP2R1], 111788843 [PPP2R2], 111778385 [PPP2R2], 111806845 [PPP2R2], 111793695 [PPP2R2], 111791053 [PPP2R2], 111798548 [PPP2R3], 111806825 [PPP2R3], 111805374 [PPP2R3], 111781554 [PPP2R5], 111785449 [PPP2R5], 111798834 [PPP2R5], 111800012 [PPP2R5], 111805155 [PPP2R5], 111798906 [PPP2R5], 111798919 [PPP2R5], 111795194 [PPP2R5], 111805603 [PPP2R5], 111798666 [PPP2R5], 111805662 [PPP2R5], 111808985 [PPP2R5], 111803868 [PPP2R5]) and 111780074 [SMG7]/111793983 [SMG7].
* 111777809 [SMG1] activates LBA1/111810634 [UPF1] by phosphorylation and binding.
* 111780074 [SMG7]/111793983 [SMG7] binds LBA1/111810634 [UPF1].
* 111797024 [HBS1] binds PEL1.

[Genes]
* 111780082: nuclear cap-binding protein subunit 1-like [K12882]
* 111793337: nuclear cap-binding protein subunit 1-like [K12882]
* 111795908: nuclear cap-binding protein subunit 2-like [K12883]
* 111788032: regulator of nonsense transcripts UPF3-like isoform X1 [K14328]
* 111796968: regulator of nonsense transcripts UPF3-like [K14328]
* 111780252: RNA-binding protein Y14-like [K12876]
* 111792109: RNA-binding protein Y14-like [K12876]
* 111793994: protein mago nashi homolog [K12877]
* 111801140: protein mago nashi homolog [K12877]
* 111789191: eukaryotic initiation factor 4A-3-like [K13025; EC 5.6.2.7]
* EIF4A-III (111791589): eukaryotic initiation factor 4A-3 [K13025; EC 5.6.2.7]
* 111800498: histone deacetylase complex subunit SAP18-like [K14324]
* SAP18 (111799582): histone deacetylase complex subunit SAP18 [K14324]
* 111810379: pinin [K13114]
* 111794288: histone acetyltransferase KAT6A-like [K12875]
* 111809860: histone acetyltransferase KAT6A-like isoform X1 [K12875]
* 111789082: serine/arginine-rich splicing factor SR45-like isoform X1 [K14325]
* 111797603: serine/arginine-rich splicing factor SR45-like [K14325]
* 111787440: THO complex subunit 4A-like isoform X1 [K12881]
* 111785396: THO complex subunit 4A-like [K12881]
* 111783402: THO complex subunit 4A-like [K12881]
* 111794484: THO complex subunit 4A-like [K12881]
* 111790458: THO complex subunit 4D [K12881]
* LOS4 (111790904): DEAD-box ATP-dependent RNA helicase 38 [K18655; EC 5.6.2.7]
* GLE1 (111804139): protein GLE1 isoform X1 [K18723]
* 111798845: DEAD-box ATP-dependent RNA helicase 56-like isoform X1 [K12812; EC 5.6.2.7]
* 111805229: DEAD-box ATP-dependent RNA helicase 56 [K12812; EC 5.6.2.7]
* 111792321: partner of Y14 and mago-like [K14294]
* PYM (111811430): partner of Y14 and mago-like isoform X1 [K14294]
* 111784643: serine/arginine repetitive matrix protein 1-like isoform X1 [K13171]
* 111788023: serine/arginine repetitive matrix protein 1-like [K13171]
* 111783279: serine/arginine repetitive matrix protein 1-like isoform X1 [K13171]
* 111786788: serine/arginine repetitive matrix protein 1-like isoform X1 [K13171]
* 111803494: mRNA-capping enzyme-like isoform X1 [K13917; EC 2.7.7.50, 3.6.1.74]
* 111788570: mRNA cap guanine-N7 methyltransferase 1 [K00565; EC 2.1.1.56]
* 111801510: mRNA cap guanine-N7 methyltransferase 2 [K00565; EC 2.1.1.56]
* TAF15B (111783053): transcription initiation factor TFIID subunit 15b [K13098]
* 111787083: transcription initiation factor TFIID subunit 15b-like [K13098]
* 111781876: polyadenylate-binding protein 3-like [K14396]
* 111786689: polyadenylate-binding protein 3-like [K14396]
* 111780102: polyadenylate-binding protein 1-like isoform X1 [K14396]
* 111809971: polyadenylate-binding protein 2-like isoform X1 [K14396]
* 111809633: polyadenylate-binding protein 1-like isoform X1 [K14396]
* 111810737: polyadenylate-binding protein 2-like [K14396]
* 111801435: polyadenylate-binding protein 2-like [K14396]
* CFIM-25 (111798036): pre-mRNA cleavage factor Im 25 kDa subunit 1 [K14397]
* 111801218: pre-mRNA cleavage factor Im 25 kDa subunit 2-like [K14397]
* 111791459: pre-mRNA cleavage factor Im 25 kDa subunit 2 [K14397]
* 111805064: pre-mRNA cleavage factor Im 25 kDa subunit 1-like [K14397]
* 111788596: uncharacterized protein LOC111788596 [K14398]
* 111796899: cleavage and polyadenylation specificity factor subunit 6-like [K14398]
* 111797113: cleavage and polyadenylation specificity factor subunit 6-like [K14398]
* 111778496: nuclear poly(A) polymerase 4-like [K14376; EC 2.7.7.19]
* 111783006: nuclear poly(A) polymerase 1-like [K14376; EC 2.7.7.19]
* 111801792: nuclear poly(A) polymerase 1-like [K14376; EC 2.7.7.19]
* 111805703: nuclear poly(A) polymerase 4-like isoform X1 [K14376; EC 2.7.7.19]
* 111806797: nuclear poly(A) polymerase 4-like [K14376; EC 2.7.7.19]
* CLPS3 (111795469): protein CLP1 homolog [K14399; EC 2.7.1.78]
* PCFS4 (111782861): polyadenylation and cleavage factor homolog 4-like isoform X1 [K14400]
* 111799917: uncharacterized protein LOC111799917 isoform X1 [K14400]
* 111790321: uncharacterized protein LOC111790321 isoform X1 [K14400]
* 111802440: polyadenylation and cleavage factor homolog 4-like [K14400]
* CPSF160 (111784343): cleavage and polyadenylation specificity factor subunit 1 isoform X1 [K14401]
* CPSF100 (111810088): cleavage and polyadenylation specificity factor subunit 2 [K14402]
* 111788148: cleavage and polyadenylation specificity factor subunit 3-I-like [K14403; EC 3.1.27.-]
* 111802279: cleavage and polyadenylation specificity factor subunit 3-I-like [K14403; EC 3.1.27.-]
* 111783399: 30-kDa cleavage and polyadenylation specificity factor 30-like [K14404]
* 111801957: 30-kDa cleavage and polyadenylation specificity factor 30-like [K14404]
* NUFIP (111808573): uncharacterized protein LOC111808573 [K14404]
* 111807465: flowering time control protein FY-like isoform X1 [K15542]
* 111808319: flowering time control protein FY-like isoform X1 [K15542]
* 111782054: protein ANTHESIS POMOTING FACTOR 1 isoform X1 [K14962]
* 111791496: protein ANTHESIS POMOTING FACTOR 1 isoform X1 [K14962]
* 111808840: serine/threonine-protein phosphatase PP1 isozyme 4 [K06269; EC 3.1.3.16]
* 111798564: serine/threonine-protein phosphatase PP1-like [K06269; EC 3.1.3.16]
* 111796255: serine/threonine-protein phosphatase PP1-like [K06269; EC 3.1.3.16]
* 111800331: serine/threonine-protein phosphatase PP1-like isoform X1 [K06269; EC 3.1.3.16]
* 111800216: serine/threonine-protein phosphatase PP1-like [K06269; EC 3.1.3.16]
* 111790403: serine/threonine-protein phosphatase PP1-like [K06269; EC 3.1.3.16]
* 111793594: serine/threonine-protein phosphatase PP1-like [K06269; EC 3.1.3.16]
* 111804750: serine/threonine-protein phosphatase PP1 [K06269; EC 3.1.3.16]
* 111805727: serine/threonine-protein phosphatase PP1 isozyme 4-like [K06269; EC 3.1.3.16]
* 111806059: serine/threonine-protein phosphatase PP1 isozyme 4-like [K06269; EC 3.1.3.16]
* 111787843: RNA polymerase II subunit A C-terminal domain phosphatase SSU72 [K15544; EC 3.1.3.16]
* 111782518: cleavage stimulation factor subunit 50 isoform X1 [K14406]
* 111808957: cleavage stimulating factor 64 [K14407]
* 111809164: cleavage stimulating factor 64-like isoform X1 [K14407]
* CSTF77 (111782062): cleavage stimulation factor subunit 77 [K14408]
* 111788650: symplekin isoform X1 [K06100]
* ESP4 (111803506): symplekin isoform X1 [K06100]
* 111796877: symplekin-like isoform X1 [K06100]
* 111778445: heterogeneous nuclear ribonucleoprotein 1-like [K14411]
* 111788276: RNA-binding protein 1-like [K14411]
* 111784420: heterogeneous nuclear ribonucleoprotein 1-like isoform X1 [K14411]
* 111783698: heterogeneous nuclear ribonucleoprotein 1 isoform X1 [K14411]
* 111777862: heterogeneous nuclear ribonucleoprotein 1 isoform X1 [K14411]
* 111796034: heterogeneous nuclear ribonucleoprotein 1-like [K14411]
* 111802088: heterogeneous nuclear ribonucleoprotein 1-like [K14411]
* 111810793: heterogeneous nuclear ribonucleoprotein 1-like [K14411]
* 111794822: heterogeneous nuclear ribonucleoprotein 1-like [K14411]
* 111795806: RNA-binding protein Musashi homolog 2-like isoform X1 [K14411]
* 111806871: heterogeneous nuclear ribonucleoprotein 1-like [K14411]
* 111811559: heterogeneous nuclear ribonucleoprotein 1-like [K14411]
* 111778792: 31 kDa ribonucleoprotein, chloroplastic-like [K13126]
* 111778178: 30S ribosomal protein 2, chloroplastic-like [K13126]
* 111807001: 30S ribosomal protein 2, chloroplastic-like [K13126]
* PAB2 (111793012): polyadenylate-binding protein 2 [K13126]
* 111809979: polyadenylate-binding protein 8-like [K13126]
* 111790907: LOW QUALITY PROTEIN: polyadenylate-binding protein 7-like [K13126]
* 111811258: polyadenylate-binding protein 2-like [K13126]
* 111797237: polyadenylate-binding protein 2-like [K13126]
* PAB5 (111809005): polyadenylate-binding protein 3 isoform X1 [K13126]
* 111808111: polyadenylate-binding protein 3-like [K13126]
* 111778600: eukaryotic peptide chain release factor subunit 1-3-like [K03265]
* 111806968: eukaryotic peptide chain release factor subunit 1-3 [K03265]
* 111783083: eukaryotic peptide chain release factor GTP-binding subunit ERF3A isoform X1 [K03267]
* 111801903: eukaryotic peptide chain release factor GTP-binding subunit ERF3A-like [K03267]
* LBA1 (111784697): regulator of nonsense transcripts 1 homolog isoform X1 [K14326; EC 5.6.2.5, 5.6.2.3]
* 111810634: regulator of nonsense transcripts 1 homolog [K14326; EC 5.6.2.5, 5.6.2.3]
* 111808513: regulator of nonsense transcripts UPF2-like [K14327]
* 111792008: regulator of nonsense transcripts UPF2-like [K14327]
* 111777809: serine/threonine-protein kinase SMG1-like [K08873; EC 2.7.11.1]
* 111780074: protein SMG7-like isoform X1 [K14409]
* 111793983: protein SMG7-like [K14409]
* 111785388: serine/threonine-protein phosphatase PP2A-2 catalytic subunit [K04382; EC 3.1.3.16]
* 111778314: serine/threonine-protein phosphatase PP2A catalytic subunit-like [K04382; EC 3.1.3.16]
* 111781266: serine/threonine-protein phosphatase PP2A-4 catalytic subunit isoform X1 [K04382; EC 3.1.3.16]
* 111777387: serine/threonine-protein phosphatase PP2A-2 catalytic subunit-like [K04382; EC 3.1.3.16]
* 111795481: serine/threonine-protein phosphatase PP2A-2 catalytic subunit-like [K04382; EC 3.1.3.16]
* 111803421: serine/threonine-protein phosphatase PP2A-4 catalytic subunit-like [K04382; EC 3.1.3.16]
* 111798606: serine/threonine-protein phosphatase PP2A-2 catalytic subunit [K04382; EC 3.1.3.16]
* 111805280: serine/threonine-protein phosphatase PP2A-2 catalytic subunit-like [K04382; EC 3.1.3.16]
* 111797979: serine/threonine-protein phosphatase 2A 65 kDa regulatory subunit A beta isoform [K03456]
* 111802290: serine/threonine-protein phosphatase 2A 65 kDa regulatory subunit A beta isoform-like [K03456]
* 111788843: serine/threonine protein phosphatase 2A 55 kDa regulatory subunit B beta isoform-like isoform X1 [K04354]
* 111778385: serine/threonine protein phosphatase 2A 55 kDa regulatory subunit B beta isoform-like [K04354]
* 111806845: serine/threonine protein phosphatase 2A 55 kDa regulatory subunit B beta isoform-like isoform X1 [K04354]
* 111793695: serine/threonine protein phosphatase 2A 55 kDa regulatory subunit B beta isoform-like [K04354]
* 111791053: serine/threonine protein phosphatase 2A 55 kDa regulatory subunit B beta isoform-like isoform X1 [K04354]
* 111798548: serine/threonine protein phosphatase 2A regulatory subunit B''beta-like [K11583]
* 111806825: probable serine/threonine protein phosphatase 2A regulatory subunit B''delta [K11583]
* 111805374: serine/threonine protein phosphatase 2A regulatory subunit B''beta-like [K11583]
* FASS (111800323): probable serine/threonine-protein phosphatase 2A regulatory subunit B'' subunit TON2 [K11583]
* 111781554: serine/threonine protein phosphatase 2A 57 kDa regulatory subunit B' beta isoform-like [K11584]
* 111785449: serine/threonine protein phosphatase 2A 57 kDa regulatory subunit B' kappa isoform-like [K11584]
* 111798834: serine/threonine protein phosphatase 2A 57 kDa regulatory subunit B' kappa isoform-like [K11584]
* 111800012: serine/threonine protein phosphatase 2A 57 kDa regulatory subunit B' theta isoform-like [K11584]
* 111805155: serine/threonine protein phosphatase 2A 57 kDa regulatory subunit B' kappa isoform-like [K11584]
* 111798906: serine/threonine protein phosphatase 2A 57 kDa regulatory subunit B' kappa isoform-like [K11584]
* 111798919: serine/threonine protein phosphatase 2A 57 kDa regulatory subunit B' kappa isoform-like [K11584]
* 111795194: serine/threonine protein phosphatase 2A 57 kDa regulatory subunit B' beta isoform-like [K11584]
* 111805603: serine/threonine protein phosphatase 2A 57 kDa regulatory subunit B' theta isoform-like [K11584]
* 111798666: serine/threonine protein phosphatase 2A 57 kDa regulatory subunit B' theta isoform-like [K11584]
* 111805662: serine/threonine protein phosphatase 2A 57 kDa regulatory subunit B' kappa isoform-like isoform X1 [K11584]
* 111808985: serine/threonine protein phosphatase 2A 57 kDa regulatory subunit B' theta isoform-like [K11584]
* 111803868: serine/threonine protein phosphatase 2A 57 kDa regulatory subunit B' beta isoform-like [K11584]
* 111797024: HBS1-like protein isoform X1 [K14416]
* PEL1 (111806020): protein PELOTA 1 isoform X1 [K06965]
